Citrobacter telavivensis NMI7904_11

Carbohydrate-active enzymes of this genome, by CAZy family (locus or protein name [GenBank protein]).
Taxonomy ID: 2653932
Lineage: cellular organisms; Bacteria; Pseudomonadati; Pseudomonadota; Gammaproteobacteria; Enterobacterales; Enterobacteriaceae; Citrobacter
Glycoside Hydrolases (GH) in 64 proteins; GlycosylTransferases (GT) in 45 proteins; Carbohydrate Esterases (CE) in 4 proteins; Carbohydrate-Binding Modules (CBM) in 10 proteins

GH1 (4): GBC03_08755 [QFS70290.1]; GBC03_04110 [QFS69451.1]; GBC03_09980 (AscB) [QFS70518.1]; GBC03_11540 [QFS70794.1]
GH2 (1): GBC03_24255 [QFS73094.1]
GH3 (2): GBC03_13705 (BglX) [QFS71191.1]; GBC03_19675 (NagZ) [QFS72264.1]
GH4 (4): GBC03_06920 (MelA) [QFS69954.1]; GBC03_04260 [QFS69481.1]; GBC03_03915 [QFS69418.1]; GBC03_18730 [QFS72099.1]
GH5 (1): GBC03_21370 [QFS72570.1]
GH8 (1): GBC03_03290 (BcsZ) [QFS69304.1]
GH13 (3): GBC03_03540 (MalS) [QFS69347.1]; GBC03_07705 (TreC) [QFS70099.1]; GBC03_15010 (AmyA) [QFS71422.1]
GH18 (1): GBC03_18970 [QFS72142.1]
GH19 (1): GBC03_19360 [QFS72210.1]
GH23 (6): GBC03_11245 (MltF) [QFS70736.1]; GBC03_11115 [QFS70712.1]; GBC03_25910 (SltY) [QFS73403.1]; GBC03_12535 [QFS70970.1]; GBC03_26160 (MltC) [QFS74132.1]; GBC03_15955 (EmtA) [QFS71592.1]
GH23+CBM50+CBM50 (1): GBC03_24765 (MltD) [QFS73189.1]
GH24 (2): GBC03_10370 (fragment) [QFS70587.1]; GBC03_10500 [QFS70609.1]
GH28 (1): GBC03_25160 [QFS73260.1]
GH31 (3): GBC03_05205 [QFS69643.1]; GBC03_03930 (YicI) [QFS69421.1]; GBC03_21395 [QFS72575.1]
GH32 (1): GBC03_07580 [QFS70074.1]
GH37 (2): GBC03_03210 (TreF) [QFS69288.1]; GBC03_15975 (TreA) [QFS71596.1]
GH43 (1): GBC03_25285 [QFS73282.1]
GH43+CBM91 (2): GBC03_08105 [QFS70170.1]; GBC03_24370 [QFS73115.1]
GH73 (1): GBC03_19810 (FlgJ) [QFS72287.1]
GH77 (1): GBC03_02705 (MalQ) [QFS69196.1]
GH78 (1): GBC03_11855 [QFS70854.1]
GH88 (2): GBC03_24395 [QFS73120.1]; GBC03_27035 [QFS73612.1]
GH102 (1): GBC03_09540 (MltA) [QFS70431.1]
GH103 (1): GBC03_10055 (MltB) [QFS70533.1]
GH105 (1): GBC03_15360 [QFS71481.1]
GH108 (1): GBC03_22210 [QFS72723.1]
GH127 (1): GBC03_28420 [QFS73860.1]
GH154 (1): GBC03_27045 [QFS73614.1]
GH186 (2): GBC03_19970 (MdoG) [QFS72318.1]; GBC03_16970 (MdoD) [QFS71773.1]
GHnc (9): GBC03_01585 (fragment) [QFS68986.1]; GBC03_00440 [QFS68778.1]; GBC03_03535 [QFS69346.1]; GBC03_04225 [QFS69474.1]; GBC03_26660 [QFS73545.1]; GBC03_14590 [QFS71349.1]; GBC03_26705 [QFS73552.1]; GBC03_14760 [QFS71378.1]; GBC03_19725 (YceG) [QFS72272.1]
GT2 (10): GBC03_03055 [QFS69258.1]; GBC03_03300 (BcsA) [QFS69306.1]; GBC03_03715 [QFS69380.1]; GBC03_13950 (WcaE) [QFS71235.1]; GBC03_13930 (WcaA) [QFS71231.1]; GBC03_12210 [QFS70915.1]; GBC03_14065 [QFS71258.1]; GBC03_19965 (MdoH) [QFS72317.1]; GBC03_13060 (ArnC) [QFS71069.1]; GBC03_13370 [QFS71129.1]
GT4 (7): GBC03_03790 [QFS69395.1]; GBC03_03775 (WaaB) [QFS69392.1]; GBC03_13975 (WcaI) [QFS71240.1]; GBC03_21465 [QFS72588.1]; GBC03_14040 [QFS71253.1]; GBC03_14005 (WcaL) [QFS71246.1]; GBC03_12205 (fragment) [QFS70914.1]
GT5 (1): GBC03_02805 (GlgA) [QFS69215.1]
GT8 (3): GBC03_03770 (WaaO) [QFS69391.1]; GBC03_03765 [QFS69390.1]; GBC03_03780 [QFS69393.1]
GT9 (4): GBC03_03795 (RfaQ) [QFS69396.1]; GBC03_03750 [QFS69387.1]; GBC03_03740 (RfaC) [QFS69385.1]; GBC03_03735 (RfaF) [QFS69384.1]
GT19 (1): GBC03_24915 (LpxB) [QFS73214.1]
GT20 (1): GBC03_15240 (OtsA) [QFS71458.1]
GT26 (1): GBC03_04825 (RffM) [QFS69579.1]
GT28 (1): GBC03_25385 (MurG) [QFS73302.1]
GT30 (1): GBC03_03800 [QFS69397.1]
GT35 (2): GBC03_02800 [QFS69214.1]; GBC03_02710 (MalP) [QFS69197.1]
GT51 (4): GBC03_02610 (MrcA) [QFS69177.1]; GBC03_28265 (MtgA) [QFS73832.1]; GBC03_25070 (MrcB) [QFS73244.1]; GBC03_11440 (PbpC) [QFS70774.1]
GT56 (1): GBC03_04815 [QFS69577.1]
GT73 (1): GBC03_03755 (WaaZ) [QFS69388.1]
GT83 (1): GBC03_13045 (ArnT) [QFS71066.1]
GT84+GH189+GH94 (1): GBC03_19180 [QFS72180.1]
GT119 (2): GBC03_25390 (FtsW) [QFS73303.1]; GBC03_22755 (MrdB) [QFS72818.1]
GT120 (1): GBC03_04820 (WzyE) [QFS69578.1]
GT121 (1): GBC03_03745 [QFS69386.1]
GTnc (1): GBC03_13940 (WcaC) [QFS71233.1]
CE8 (1): GBC03_21755 [QFS72645.1]
CE9 (2): GBC03_22585 (NagA) [QFS72793.1]; GBC03_27875 (NagA) [QFS73759.1]
CE11 (1): GBC03_25355 (LpxC) [QFS73296.1]
CBM34+GH13 (1): GBC03_24000 (MalZ) [QFS73046.1]
CBM48+GH13 (2): GBC03_02815 (GlgX) [QFS69217.1]; GBC03_02820 (GlgB) [QFS69218.1]
CBM50 (4): GBC03_08930 [QFS70324.1]; GBC03_10250 (LysM) [QFS70564.1]; GBC03_15475 (MepM) [QFS71502.1]; GBC03_09820 (NlpD) [QFS70487.1]